Nucleotide excision repair - Candidatus Nitrohelix vancouverensis
KEGG pathway nva03420
Organism: Candidatus Nitrohelix vancouverensis (Prokaryotes > Bacteria > Nitrospinota > Nitrohelix)
Genes are placed on KEGG's reference pathway by orthology. The organism may not use every step.
Only part of this genome's gene assignments is listed here.
Class: Genetic Information Processing > Replication and repair

Nucleotide excision repair (NER) is a mechanism to recognize and repair bulky DNA damage caused by compounds, environmental carcinogens, and exposure to UV-light. In humans hereditary defects in the NER pathway are linked to at least three diseases: xeroderma pigmentosum (XP), Cockayne syndrome (CS), and trichothiodystrophy (TTD). The repair of damaged DNA involves at least 30 polypeptides within two different sub-pathways of NER known as transcription-coupled repair (TCR-NER) and global genome repair (GGR-NER). TCR refers to the expedited repair of lesions located in the actively transcribed strand of genes by RNA polymerase II (RNAP II). In GGR-NER the first step of damage recognition involves XPC-hHR23B complex together with XPE complex (in prokaryotes, uvrAB complex). The following steps of GGR-NER and TCR-NER are similar.

Genes:
  ligA (G3M78_08455): NAD-dependent DNA ligase LigA [K01972; EC 6.5.1.2]
  polA (G3M78_10125): DNA polymerase I [K02335; EC 2.7.7.7]
  G3M78_01220: UvrD-helicase domain-containing protein [K03657; EC 5.6.2.4]
  uvrA (G3M78_09140): excinuclease ABC subunit A [K03701]
  uvrB (G3M78_13525): excinuclease ABC subunit B [K03702]
  uvrC (G3M78_01955): excinuclease ABC subunit C [K03703]
  mfd (G3M78_12065): transcription-repair coupling factor (superfamily II helicase) [K03723; EC 5.6.2.4]
